Pathway: Amino sugar and nucleotide sugar metabolism - Corynebacterium canis
KEGG pathway ccaw00520
Organism: Corynebacterium canis (Prokaryotes > Bacteria > Actinomycetota > Corynebacterium)
Derived from the reference map by orthology, which does not show that the pathway is active here.
Class: Metabolism > Glycan biosynthesis and metabolism

UDP-MurNAc biosynthesis, Fru-6P => UDP-MurNAc (module M00995, complete in this genome):
(1) D-Fructose 6-phosphate => D-Glucosamine 6-phosphate. L-Glutamine + D-Fructose 6-phosphate <=> L-Glutamate + D-Glucosamine 6-phosphate (R00768, EC 2.6.1.16). Catalysed by glutamine---fructose-6-phosphate transaminase (isomerizing): glmS (CCANI_02150).
(2) D-Glucosamine 6-phosphate <=> alpha-D-Glucosamine 1-phosphate. alpha-D-Glucosamine 1-phosphate <=> D-Glucosamine 6-phosphate (R02060, EC 5.4.2.10). Catalysed by phosphoglucosamine mutase: glmM (CCANI_02125).
(3) alpha-D-Glucosamine 1-phosphate => N-Acetyl-alpha-D-glucosamine 1-phosphate. Acetyl-CoA + alpha-D-Glucosamine 1-phosphate <=> CoA + N-Acetyl-alpha-D-glucosamine 1-phosphate (R05332, EC 2.3.1.157). Catalysed by bifunctional UDP-N-acetylglucosamine pyrophosphorylase / glucosamine-1-phosphate N-acetyltransferase: glmU (CCANI_04520).
(4) N-Acetyl-alpha-D-glucosamine 1-phosphate => UDP-N-acetyl-alpha-D-glucosamine. UTP + N-Acetyl-alpha-D-glucosamine 1-phosphate <=> Diphosphate + UDP-N-acetyl-alpha-D-glucosamine (R00416, EC 2.7.7.23). Catalysed by bifunctional UDP-N-acetylglucosamine pyrophosphorylase / glucosamine-1-phosphate N-acetyltransferase: glmU.
(5) UDP-N-acetyl-alpha-D-glucosamine => UDP-N-acetyl-3-(1-carboxyvinyl)-D-glucosamine. Phosphoenolpyruvate + UDP-N-acetyl-alpha-D-glucosamine <=> UDP-N-acetyl-3-(1-carboxyvinyl)-D-glucosamine + Orthophosphate (R00660, EC 2.5.1.7). Catalysed by UDP-N-acetylglucosamine 1-carboxyvinyltransferase: murA (CCANI_11560).
(6) UDP-N-acetyl-3-(1-carboxyvinyl)-D-glucosamine => UDP-N-acetylmuramate. UDP-N-acetylmuramate + NAD+ <=> UDP-N-acetyl-3-(1-carboxyvinyl)-D-glucosamine + NADH + H+ (R03191, EC 1.3.1.98). Catalysed by UDP-N-acetylmuramate dehydrogenase: murB (CCANI_01115). Alternatively: UDP-N-acetylmuramate + NADP+ <=> UDP-N-acetyl-3-(1-carboxyvinyl)-D-glucosamine + NADPH + H+ (R03192, EC 1.3.1.98). Catalysed by UDP-N-acetylmuramate dehydrogenase: murB.

UDP-Glc biosynthesis, Glc => UDP-Glc (module M00549, complete in this genome):
(1) alpha-D-Glucose => alpha-D-Glucose 6-phosphate. ATP + alpha-D-Glucose <=> ADP + alpha-D-Glucose 6-phosphate (R01786, EC 2.7.1.2). Catalysed by glucokinase: glkA (CCANI_09785), bglK (CCANI_08740). Alternatively: Polyphosphate + alpha-D-Glucose <=> Polyphosphate + alpha-D-Glucose 6-phosphate (R02189, EC 2.7.1.63). Catalysed by polyphosphate glucokinase: ppgK (CCANI_08235).
(2) alpha-D-Glucose 6-phosphate <=> D-Glucose 1-phosphate. D-Glucose 1-phosphate <=> alpha-D-Glucose 6-phosphate (R00959, EC 5.4.2.2). Catalysed by phosphoglucomutase: pgm (CCANI_11520).
(3) D-Glucose 1-phosphate <=> UDP-glucose. UTP + D-Glucose 1-phosphate <=> Diphosphate + UDP-glucose (R00289, EC 2.7.7.9). Catalysed by UTP--glucose-1-phosphate uridylyltransferase: gtaB (CCANI_04060).

GDP-Man biosynthesis, Fru-6P => GDP-Man (module M01000, complete in this genome):
(1) D-Fructose 6-phosphate <=> D-Mannose 6-phosphate. D-Mannose 6-phosphate <=> D-Fructose 6-phosphate (R00772, EC 5.3.1.8). Catalysed by mannose-6-phosphate isomerase: manA (CCANI_03210).
(2) D-Mannose 6-phosphate <=> D-Mannose 1-phosphate (R01818, EC 5.4.2.8). Catalysed by phosphomannomutase: CCANI_10465, CCANI_02700, algC (CCANI_03200).
(3) D-Mannose 1-phosphate <=> GDP-mannose. GTP + D-Mannose 1-phosphate <=> Diphosphate + GDP-mannose (R00885, EC 2.7.7.13). Catalysed by mannose-1-phosphate guanylyltransferase: hddC (CCANI_03180).

UDP-Gal biosynthesis, Gal => UDP-Gal (module M00554, complete in this genome):
(1) alpha-D-Galactose => alpha-D-Galactose 1-phosphate. ATP + alpha-D-Galactose <=> ADP + alpha-D-Galactose 1-phosphate (R01092, EC 2.7.1.6). Catalysed by galactokinase: galK2 (CCANI_10020), galK1 (CCANI_08620).
(2) alpha-D-Galactose 1-phosphate <=> UDP-alpha-D-galactose. UDP-glucose + alpha-D-Galactose 1-phosphate <=> D-Glucose 1-phosphate + UDP-alpha-D-galactose (R00955, EC 2.7.7.12). Catalysed by UDPglucose--hexose-1-phosphate uridylyltransferase: galT (CCANI_08625).

UDP-Galf biosynthesis, UDP-Glc => UDP-Galf (module M01004, complete in this genome):
(1) UDP-glucose <=> UDP-alpha-D-galactose (R00291, EC 5.1.3.2). Catalysed by UDP-glucose 4-epimerase: galE (CCANI_05840).
(2) UDP-alpha-D-galactose <=> UDP-alpha-D-galactofuranose (R00505, EC 5.4.99.9). Catalysed by UDP-galactopyranose mutase: glf (CCANI_13130).

Further reactions:
- UDP-glucose => UDP-glucuronate. UDP-glucose + H2O + 2 NAD+ <=> UDP-glucuronate + 2 NADH + 2 H+ (R00286, EC 1.1.1.22). Catalysed by UDPglucose 6-dehydrogenase: tuaD (CCANI_09180).
- D-Glucosamine 6-phosphate => D-Fructose 6-phosphate. D-Glucosamine 6-phosphate + H2O <=> D-Fructose 6-phosphate + Ammonia (R00765, EC 3.5.99.6). Catalysed by glucosamine-6-phosphate deaminase: nagB (CCANI_08725).
- N-Acetyl-D-mannosamine 6-phosphate <=> N-Acetyl-D-glucosamine 6-phosphate. N-Acetyl-D-glucosamine 6-phosphate <=> N-Acetyl-D-mannosamine 6-phosphate (R02087, EC 5.1.3.9). Catalysed by N-acylglucosamine-6-phosphate 2-epimerase: nanE (CCANI_08735).
- N-Acetyl-D-glucosamine 6-phosphate => D-Glucosamine 6-phosphate. N-Acetyl-D-glucosamine 6-phosphate + H2O <=> D-Glucosamine 6-phosphate + Acetate (R02059, EC 3.5.1.25). Catalysed by N-acetylglucosamine-6-phosphate deacetylase: nagA (CCANI_08730).
- N-Acetyl-D-glucosamine => N-Acetyl-D-glucosamine 6-phosphate. Protein N(pi)-phospho-L-histidine + N-Acetyl-D-glucosamine <=> Protein histidine + N-Acetyl-D-glucosamine 6-phosphate (R05199, EC 2.7.1.193). Catalysed by sugar PTS system EIIA component: crr (CCANI_10525).
- N-Acetylmuramate => N-Acetylmuramic acid 6-phosphate. N-Acetylmuramate + Protein N(pi)-phospho-L-histidine <=> N-Acetylmuramic acid 6-phosphate + Protein histidine (R08559, EC 2.7.1.192). Catalysed by sugar PTS system EIIA component: crr.
- alpha-D-Glucose 6-phosphate <=> beta-D-Fructose 6-phosphate (R02740, EC 5.3.1.9). Catalysed by glucose-6-phosphate isomerase: pgi (CCANI_03920).
- alpha-D-Glucose 6-phosphate <=> D-Fructose 6-phosphate (R13199, EC 5.3.1.9). Catalysed by glucose-6-phosphate isomerase: pgi.
- D-Glucose 1-phosphate <=> ADP-glucose. ATP + D-Glucose 1-phosphate <=> Diphosphate + ADP-glucose (R00948, EC 2.7.7.27). Catalysed by glucose-1-phosphate adenylyltransferase: glgC (CCANI_05235).
- UDP-L-arabinose <=> UDP-L-arabinofuranose (R09009, EC 5.4.99.9). Catalysed by UDP-galactopyranose mutase: glf.
- D-Mannose => D-Mannose 6-phosphate. Protein N(pi)-phospho-L-histidine + D-Mannose <=> Protein histidine + D-Mannose 6-phosphate (R02630, EC 2.7.1.191). Catalysed by mannose PTS system EIIAB component: manX (CCANI_12160); mannose PTS system EIIC component: manY (CCANI_12165); mannose PTS system EIID component: manZ (CCANI_12170).
- D-Fructose => D-Fructose 6-phosphate. ATP + D-Fructose <=> ADP + D-Fructose 6-phosphate (R00760, EC 2.7.1.4). Catalysed by fructokinase: kdgK (CCANI_11450).
- D-Glucose => alpha-D-Glucose 6-phosphate. Protein N(pi)-phospho-L-histidine + D-Glucose <=> Protein histidine + alpha-D-Glucose 6-phosphate (R02738, EC 2.7.1.199). Catalysed by sugar PTS system EIIA component: crr; glucose PTS system EIICB or EIICBA component: ptsG (CCANI_10530).

Modules complete in this genome:
- UDP-Glc biosynthesis, Glc => UDP-Glc (M00549)
- UDP-Gal biosynthesis, Gal => UDP-Gal (M00554)
- UDP-GlcNAc biosynthesis, prokaryotes, Fru-6P => UDP-GlcNAc (M00909)
- UDP-MurNAc biosynthesis, Fru-6P => UDP-MurNAc (M00995)
- UDP-Galf biosynthesis, UDP-Glc => UDP-Galf (M01004)
- GDP-Man biosynthesis, Fru-6P => GDP-Man (M01000)
